One subsystem of EMBL GEMs Sporolactobacillus laevolacticus DSM 442, a genome-scale metabolic model of Sporolactobacillus laevolacticus DSM 442: 12 reactions and 12 genes.
The model file names no subsystems; reactions are grouped by the subsystem or pathway that their identifiers have in BiGG, VMH, KEGG or MetaCyc, so a group may be only a fragment of its pathway.

1. Alanyl aminopeptidase (cys-gly), EC 3.4.13.18
   Cys-Gly + H2O => L-Cysteine + Glycine  (cytosol)
   Genes: WP_023508549.1 or WP_031263975.1

2. Cysteine synthase  Thiosulfate, EC 2.5.1.47, 2.5.1.49, 4.2.99.8
   O-Acetyl-L-serine + Reduced thioredoxin + Thiosulfate <=> Acetate + L-Cysteine + H+ + Sulfite + Oxidized thioredoxin  (cytosol)
   Genes: WP_023511732.1

3. Cysteine Desulfhydrase, EC 4.4.1.8
   L-Cysteine + H2O => Hydrogen sulfide + Ammonium + Pyruvate  (cytosol)
   Genes: WP_023510748.1

4. Cysteine synthase, EC 2.5.1.65
   O-Acetyl-L-serine + Hydrogen sulfide => Acetate + L-Cysteine + H+  (cytosol)
   Genes: WP_023508765.1 or WP_023511732.1

5. Cysteine desulfurase
   L-Cysteine => L-Alanine + Sulfur  (cytosol)
   Genes: WP_023508549.1

6. Cysteine synthase, EC 2.5.1.47, 2.5.1.65
   O-Acetyl-L-serine + Hydrogen sulfide => Acetate + L-Cysteine  (cytosol)
   Genes: WP_023511732.1

7. Sulfate adenyltransferase, EC 2.7.7.4
   ATP + GTP + H2O + Sulfate => Adenosine 5'-phosphosulfate + GDP + Phosphate + Diphosphate  (cytosol)
   Genes: WP_023511458.1

8. Adenylyl-sulfate kinase, EC 2.7.1.25
   Adenosine 5'-phosphosulfate + ATP => ADP + H+ + 3'-Phosphoadenylyl sulfate  (cytosol)
   Genes: WP_031263718.1

9. Phosphoadenylyl-sulfate reductase (thioredoxin), EC 1.8.4.8
   3'-Phosphoadenylyl sulfate + Reduced thioredoxin => 2 H+ + Adenosine 3',5'-bisphosphate + Sulfite + Oxidized thioredoxin  (cytosol)
   Genes: WP_023508682.1

10. 3',5'-bisphosphate nucleotidase, EC 3.1.3.7
   H2O + Adenosine 3',5'-bisphosphate => AMP + Phosphate  (cytosol)

11. Serine O-acetyltransferase, EC 2.3.1.30
   Acetyl-CoA + L-Serine <=> O-Acetyl-L-serine + CoA  (cytosol)
   Genes: WP_023509224.1 or WP_051384794.1

12. O-acetyl-L-serine sulfhydrylase, EC 2.5.1.47
   O-Acetyl-L-serine + Thiosulfate => Acetate + S-Sulfo-L-cysteine  (cytosol)
   Genes: WP_023508907.1 or WP_023509584.1 or WP_023511732.1

Genes: WP_031263718.1, WP_023511732.1, WP_023508549.1, WP_031263975.1, WP_023510748.1, WP_023508765.1, WP_023508682.1, WP_023511458.1, WP_023509224.1, WP_051384794.1, WP_023508907.1, WP_023509584.1

Subsystem: Cysteine Metabolism